Pathway: Glyoxylate and dicarboxylate metabolism - Paenibacillus sonchi
KEGG pathway pson00630
Organism: Paenibacillus sonchi (Prokaryotes > Bacteria > Bacilli > Paenibacillus)
The steps and any description are KEGG's general ones. This genome's genes are matched to them by orthology.
Class: Metabolism > Carbohydrate metabolism

Glyoxylate cycle (module M00012, partly present):
Step 1: Acetyl-CoA + Oxaloacetate <=> Citrate. Citrate + CoA <=> Acetyl-CoA + H2O + Oxaloacetate (R00351, EC 2.3.3.1). Catalysed by citrate synthase: JI735_23175.
Step 2: Citrate <=> cis-Aconitate. Citrate <=> cis-Aconitate + H2O (R01325, EC 4.2.1.3). Catalysed by aconitate hydratase A / 2-methylisocitrate dehydratase: acnA (JI735_12105).
Step 3: cis-Aconitate <=> Isocitrate. Isocitrate <=> cis-Aconitate + H2O (R01900, EC 4.2.1.3). Catalysed by aconitate hydratase A / 2-methylisocitrate dehydratase: acnA.
Step 4: Isocitrate => Glyoxylate. Reaction R00479. No gene is listed for this step.
Step 5: Acetyl-CoA + Glyoxylate => (S)-Malate. Reaction R00472 or R00473 then R10612. No gene is listed for this step.
Step 6: (S)-Malate <=> Oxaloacetate. (S)-Malate + NAD+ <=> Oxaloacetate + NADH + H+ (R00342, EC 1.1.1.37). Catalysed by malate dehydrogenase: mdh (JI735_20500).

Further reactions:
Acetyl-CoA => Acetoacetyl-CoA. 2 Acetyl-CoA <=> CoA + Acetoacetyl-CoA (R00238, EC 2.3.1.9). Catalysed by acetyl-CoA C-acetyltransferase: JI735_00220, JI735_10850, JI735_13665.
2-Phosphoglycolate => Glycolate. 2-Phosphoglycolate + H2O <=> Glycolate + Orthophosphate (R01334, EC 3.1.3.18). Catalysed by phosphoglycolate phosphatase: JI735_03845, JI735_18360, JI735_20270, JI735_28525.
Hydrogen peroxide => Oxygen. 2 Hydrogen peroxide <=> Oxygen + 2 H2O (R00009, EC 1.11.1.6). Catalysed by catalase: JI735_13305.
Glyoxylate + L-Glutamate => 2-Oxoglutarate + Glycine. Glycine + 2-Oxoglutarate <=> Glyoxylate + L-Glutamate (R00372, EC 2.6.1.44, 2.6.1.-). Catalysed by alanine-glyoxylate transaminase / (R)-3-amino-2-methylpropionate-pyruvate transaminase: JI735_11515; 2-aminoadipate transaminase: JI735_00890, JI735_18910.
Glyoxylate => Glycine. L-Alanine + Glyoxylate <=> Pyruvate + Glycine (R00369, EC 2.6.1.44, 2.6.1.-). Catalysed by alanine-glyoxylate transaminase / (R)-3-amino-2-methylpropionate-pyruvate transaminase: JI735_11515; 2-aminoadipate transaminase: JI735_00890, JI735_18910.
Glycine => L-Serine. 5,10-Methylenetetrahydrofolate + Glycine + H2O <=> Tetrahydrofolate + L-Serine (R00945, EC 2.1.2.1). Catalysed by glycine hydroxymethyltransferase: JI735_06400.
Glycine => Ammonia. Glycine + Tetrahydrofolate + NAD+ <=> 5,10-Methylenetetrahydrofolate + Ammonia + CO2 + NADH + H+ (R01221, EC 1.4.1.27). Catalysed by glycine cleavage system P protein (glycine dehydrogenase) subunit 1: gcvPA (JI735_05885); glycine cleavage system P protein (glycine dehydrogenase) subunit 2: gcvPB (JI735_05890); dihydrolipoyl dehydrogenase: lpdA (JI735_26140), lpdA (JI735_30990), lpdA (JI735_32440); glycine cleavage system T protein (aminomethyltransferase): gcvT (JI735_05880); glycine cleavage system H protein: gcvH (JI735_05875).
Oxalate => Formate. Oxalate <=> Formate + CO2 (R00522, EC 4.1.1.2). Catalysed by oxalate decarboxylase: JI735_04810.
Glycolaldehyde <=> Glycolate. Glycolaldehyde + NAD+ + H2O <=> Glycolate + NADH + H+ (R01333, EC 1.2.1.21). Catalysed by lactaldehyde dehydrogenase / glycolaldehyde dehydrogenase: aldA (JI735_32320).
L-Glutamate => L-Glutamine. ATP + L-Glutamate + Ammonia <=> ADP + Orthophosphate + L-Glutamine (R00253, EC 6.3.1.2). Catalysed by glutamine synthetase: glnA (JI735_18865), glnA (JI735_26305).
Acetate => Acetyl-CoA. ATP + Acetate + CoA <=> AMP + Diphosphate + Acetyl-CoA (R00235, EC 6.2.1.1). Catalysed by acetyl-CoA synthetase: JI735_13125, acsA (JI735_27320).
4-Hydroxy-2-oxoglutarate <=> Pyruvate + Glyoxylate (R00470, EC 4.1.3.42). Catalysed by 2-dehydro-3-deoxyphosphogluconate aldolase / (4S)-4-hydroxy-2-oxoglutarate aldolase: JI735_01235.
N-Formylderivatives => Formate. 10-Formyltetrahydrofolate + H2O <=> Formate + Tetrahydrofolate (R00944, EC 3.5.1.10). Catalysed by formyltetrahydrofolate deformylase: purU (JI735_15445).

Modules complete in this genome:
Glycine cleavage system (M00621)
